Organism: Bifidobacterium parmae. Proteins placed by automatic annotation (unreviewed entries).

Member: glycine hydroxymethyltransferase (EC 2.1.2.1). Genes: glyA (Uis4E_0365, A0A2N5J5J8)
  (6R)-5,10-methylene-5,6,7,8-tetrahydrofolate + glycine + H2O = (6S)-5,6,7,8-tetrahydrofolate + L-serine [RHEA:15481]
Member: methylenetetrahydrofolate reductase (NADH) (EC 1.5.1.54); methylenetetrahydrofolate reductase [NAD(P)H] (EC 1.5.1.20). Genes: Uis4E_2149 (A0A2N5IVR7)
  (6S)-5-methyl-5,6,7,8-tetrahydrofolate + NAD(+) = (6R)-5,10-methylene-5,6,7,8-tetrahydrofolate + NADH + H(+) [RHEA:19821]
Member: methylenetetrahydrofolate dehydrogenase (NADP(+)) (EC 1.5.1.5); methenyltetrahydrofolate cyclohydrolase (EC 3.5.4.9). Genes: folD (Uis4E_0324, A0A2N5J5F7)
  (6R)-5,10-methylene-5,6,7,8-tetrahydrofolate + NADP(+) = (6R)-5,10-methenyltetrahydrofolate + NADPH [RHEA:22812]
  (6R)-5,10-methenyltetrahydrofolate + H2O = (6R)-10-formyltetrahydrofolate + H(+) [RHEA:23700]
Other members. Genes: Uis4E_2084 (A0A2N5IW25)

Pathway: tetrahydrofolate interconversion (one-carbon metabolism) in Bifidobacterium parmae.
